# RNA processing > pre-mRNA splicing > U6-associated LSm accessory ribonucleoprotein complex > component LSm4

Organism: Solanum tuberosum
Source: MapMan bin assignment (PLAZA 5.0)

Genes assigned to this bin (1):
- PGSC0003DMG400024713

Identifier: 16.2.3.4
Parent bin: RNA processing > pre-mRNA splicing > U6-associated LSm accessory ribonucleoprotein complex
